L-arginine biosynthesis in Antarctobacter albus

Class: Amino-acid biosynthesis. Proteins placed by automatic annotation (unreviewed entries).

Sub-pathway: N(2)-acetyl-L-ornithine from L-glutamate
Step 1 of 4: amino-acid N-acetyltransferase (EC 2.3.1.1); glutamate N-acetyltransferase (EC 2.3.1.35). Genes: argJ (OA50_02041, A0A0B3SA28)
  L-glutamate + acetyl-CoA = N-acetyl-L-glutamate + CoA + H(+) [RHEA:24292]
  N(2)-acetyl-L-ornithine + L-glutamate = N-acetyl-L-glutamate + L-ornithine [RHEA:15349]
Step 2 of 4: acetylglutamate kinase (EC 2.7.2.8). Genes: argB (OA50_02190, A0A0B3SRS2)
  N-acetyl-L-glutamate + ATP = N-acetyl-L-glutamyl 5-phosphate + ADP [RHEA:14629]
Step 3 of 4: N-acetyl-gamma-glutamyl-phosphate reductase (EC 1.2.1.38). Genes: argC (OA50_01640, A0A0B3RZX9)
  N-acetyl-L-glutamate 5-semialdehyde + phosphate + NADP(+) = N-acetyl-L-glutamyl 5-phosphate + NADPH + H(+) [RHEA:21588]
Step 4 of 4: acetylornithine transaminase (EC 2.6.1.11). Genes: argD (OA50_00390, A0A0B3SY66)
  N(2)-acetyl-L-ornithine + 2-oxoglutarate = N-acetyl-L-glutamate 5-semialdehyde + L-glutamate [RHEA:18049]

Sub-pathway: carbamoyl phosphate from bicarbonate
Step 1 of 1: carbamoyl-phosphate synthase (glutamine-hydrolyzing) (EC 6.3.5.5). Genes: carA (OA50_03668, A0A0B3RUI7)
  hydrogencarbonate + L-glutamine + 2 ATP + H2O = carbamoyl phosphate + L-glutamate + 2 ADP + phosphate + 2 H(+) [RHEA:18633]
  L-glutamine + H2O = L-glutamate + NH4(+) [RHEA:15889]
Step 1 of 1: carbamoyl-phosphate synthase (glutamine-hydrolyzing) (EC 6.3.5.5); carbamoyl-phosphate synthase (ammonia) (EC 6.3.4.16). Genes: carB (OA50_02079, A0A0B3S3K8)
  hydrogencarbonate + L-glutamine + 2 ATP + H2O = carbamoyl phosphate + L-glutamate + 2 ADP + phosphate + 2 H(+) [RHEA:18633]
  hydrogencarbonate + NH4(+) + 2 ATP = carbamoyl phosphate + 2 ADP + phosphate + 2 H(+) [RHEA:18029]

Sub-pathway: L-arginine from L-ornithine and carbamoyl phosphate
Step 2 of 3: argininosuccinate synthase (EC 6.3.4.5). Genes: argG (OA50_02896, A0A0B3S6Z0)
  L-citrulline + L-aspartate + ATP = 2-(N(omega)-L-arginino)succinate + AMP + diphosphate + H(+) [RHEA:10932]
Step 3 of 3: argininosuccinate lyase (EC 4.3.2.1). Genes: argH (OA50_03035, A0A0B3RMY4)
  2-(N(omega)-L-arginino)succinate = fumarate + L-arginine [RHEA:24020]
